Nucleotide excision repair - Amphibacillus xylanus
KEGG pathway axl03420
Organism: Amphibacillus xylanus (Prokaryotes > Bacteria > Bacilli > Amphibacillus)
Derived from the reference map by orthology, which does not show that the pathway is active here.
Class: Genetic Information Processing > Replication and repair

[Genes]
  mfd (AXY_00580): transcription-repair coupling factor [K03723; EC 5.6.2.4]
  uvrA (AXY_06790): UvrABC system protein A [K03701]
  uvrB (AXY_06780): UvrABC system protein B [K03702]
  uvrC (AXY_09720): UvrABC system protein C [K03703]
  pcrA (AXY_04470): ATP-dependent DNA helicase PcrA [K03657; EC 5.6.2.4]
  AXY_21440: putative ATP-dependent DNA helicase [K03657; EC 5.6.2.4]
  polA (AXY_09390): DNA polymerase I [K02335; EC 2.7.7.7]
  ligA (AXY_04480): DNA ligase [K01972; EC 6.5.1.2]
